Organism: Mannheimia granulomatis. Proteins placed by automatic annotation (unreviewed entries).

Member: apolipoprotein N-acyltransferase (EC 2.3.1.269). Genes: lnt (AK33_00580, A0A011M0A8)
  N-terminal S-1,2-diacyl-sn-glyceryl-L-cysteinyl-[lipoprotein] + a glycerophospholipid = N-acyl-S-1,2-diacyl-sn-glyceryl-L-cysteinyl-[lipoprotein] + a 2-acyl-sn-glycero-3-phospholipid + H(+) [RHEA:48228]

Pathway: lipoprotein biosynthesis (N-acyl transfer) (protein modification) in Mannheimia granulomatis.
